Organism: Marinilabilia rubra. Proteins placed by automatic annotation (unreviewed entries).

Sub-pathway: pyridoxine 5'-phosphate from D-erythrose 4-phosphate
Step 2 of 5: 4-phosphoerythronate dehydrogenase (EC 1.1.1.290). Genes: pdxB (DDZ16_00715, A0A2U2BDD2)
  4-phospho-D-erythronate + NAD(+) = (R)-3-hydroxy-2-oxo-4-phosphooxybutanoate + NADH + H(+) [RHEA:18829]
Step 3 of 5: phosphoserine transaminase (EC 2.6.1.52). Genes: serC (DDZ16_14535, A0A2U2B6L3)
  4-(phosphooxy)-L-threonine + 2-oxoglutarate = (R)-3-hydroxy-2-oxo-4-phosphooxybutanoate + L-glutamate [RHEA:16573]
  O-phospho-L-serine + 2-oxoglutarate = 3-phosphooxypyruvate + L-glutamate [RHEA:14329]
Step 5 of 5: pyridoxine 5'-phosphate synthase (EC 2.6.99.2). Genes: pdxJ (DDZ16_08060, A0A2U2BAB1)
  3-amino-2-oxopropyl phosphate + 1-deoxy-D-xylulose 5-phosphate = pyridoxine 5'-phosphate + phosphate + 2 H2O + H(+) [RHEA:15265]

Pathway: pyridoxine 5'-phosphate biosynthesis (cofactor biosynthesis) in Marinilabilia rubra.
